L-arabinose degradation via L-ribulose in Georgenia yuyongxinii

Class: Carbohydrate degradation. Proteins placed by automatic annotation (unreviewed entries).

Sub-pathway: D-xylulose 5-phosphate from L-arabinose (bacterial route)
Step 1 of 3: L-arabinose isomerase (EC 5.3.1.4). Genes: araA (FJ693_12235, A0A552WP91)
  beta-L-arabinopyranose = L-ribulose [RHEA:14821]
Step 2 of 3: ribulokinase (EC 2.7.1.16). Genes: araB (FJ693_12225, A0A552WPQ3)
  D-ribulose + ATP = D-ribulose 5-phosphate + ADP + H(+) [RHEA:17601]
  L-ribulose + ATP = L-ribulose 5-phosphate + ADP + H(+) [RHEA:22072]
